Organism: Haliscomenobacter hydrossis DSM 1100, genome GCF_000212735.1 (Bacteroidota); 6 of 8 orthologous groups of one pathway present.

- PlsB, Glycerol-3-phosphate O-acyltransferase (COG2937; EC 2.3.1.15): HALHY_RS00660 (WP_013762607.1, 379 aa), HALHY_RS30455 (WP_013768429.1, 571 aa)
- PlsC, 1-acyl-sn-glycerol-3-phosphate acyltransferase (COG0204; EC 2.3.1.51): HALHY_RS01395 (WP_013762750.1, 424 aa), HALHY_RS10075 (WP_013764442.1, 439 aa), HALHY_RS19840 (WP_013766336.1, 183 aa)
- CdsA, CDP-diglyceride synthetase (COG0575; EC 2.7.7.41): HALHY_RS22815 (WP_013766932.1, 277 aa)
- Cls, Phosphatidylserine/phosphatidylglycerophosphate/cardiolipin synthase (COG1502; EC 2.7.8.8): HALHY_RS15875 (WP_013765558.1, 305 aa), HALHY_RS31390 (WP_013768607.1, 370 aa)
- Psd, Phosphatidylserine decarboxylase (COG0688; EC 4.1.1.65): HALHY_RS22810 (WP_013766931.1, 215 aa)
- PgpB, Membrane-associated phospholipid phosphatase (COG0671; EC 3.1.3.27): HALHY_RS04770 (WP_013763408.1, 210 aa), HALHY_RS29050 (WP_013768157.1, 195 aa)
Not found in this genome: PgsA (COG0558), PgpA (COG1267)

Pathway or system: Phospholipid biosynthesis.
